# Taurine and hypotaurine metabolism - Trematomus bernacchii (emerald rockcod)
KEGG pathway tben00430
Organism: Trematomus bernacchii (emerald rockcod) (Eukaryotes > Animals > Fishes > other Teleostei)
Derived from the reference map by orthology, which does not show that the pathway is active here.
Class: Metabolism > Metabolism of other amino acids

[Reactions]
L-Cysteine => 3-Sulfino-L-alanine. L-Cysteine + Oxygen <=> 3-Sulfino-L-alanine (R00893, EC 1.13.11.20). Catalysed by cysteine dioxygenase: cdo1 (117473105).
L-Cysteate => Taurine. L-Cysteate <=> Taurine + CO2 (R01682, EC 4.1.1.15, 4.1.1.29). Catalysed by glutamate decarboxylase: zgc:163121 (117473183), 117479924, gad2 (117497592), 117481019, 117488989; sulfinoalanine decarboxylase / aspartate 1-decarboxylase: 117497109, csad (117494172).
Taurine => 5-L-Glutamyl-taurine. (5-L-Glutamyl)-peptide + Taurine <=> Peptide + 5-L-Glutamyl-taurine (R01687, EC 2.3.2.2). Catalysed by gamma-glutamyltranspeptidase / glutathione hydrolase: 117495471, 117479489, 117475582; gamma-glutamyltranspeptidase / glutathione hydrolase / leukotriene-C4 hydrolase: ggt1a (117473027), ggt5a (117473077), 117476274, 117476275, 117476591, 117476593, 117476634, 117476635, ggt5b (117476742).
Taurine => Taurocholate. Choloyl-CoA + Taurine <=> CoA + Taurocholate (R03720, EC 2.3.1.65). Catalysed by bile acid-CoA:amino acid N-acyltransferase: 117489722.
3-Sulfino-L-alanine => Hypotaurine. 3-Sulfino-L-alanine <=> Hypotaurine + CO2 (R02466, EC 4.1.1.15, 4.1.1.29). Catalysed by glutamate decarboxylase: zgc:163121, 117479924, gad2, 117481019, 117488989; sulfinoalanine decarboxylase / aspartate 1-decarboxylase: 117497109, csad.
Hypotaurine => Taurine. Hypotaurine + NADPH + H+ + Oxygen <=> Taurine + NADP+ + H2O (R12959, EC 1.8.1.-). Catalysed by dimethylaniline monooxygenase (N-oxide forming) / hypotaurine monooxygenase: 117495591, 117495592, 117495593, 117473397, 117495245, 117495262, 117495263.
Cysteamine => Hypotaurine. Cysteamine + Oxygen <=> Hypotaurine (R02467, EC 1.13.11.19). Catalysed by cysteamine dioxygenase: adoa (117473321), adob (117487231).

[Compounds on the reference map, across all species]
Pyruvate; Acetyl-CoA; L-Glutamate; 2-Oxoglutarate; Acetate; L-Alanine; Acetaldehyde; Sulfite; L-Cysteine; Acetyl phosphate; Taurine; L-Cysteate; Hypotaurine; Sulfoacetaldehyde; 3-Sulfino-L-alanine; Cysteamine; Taurocyamine; N-Phosphotaurocyamine; Taurocholate; 2-Hydroxyethanesulfonate; 5-L-Glutamyl-taurine; Aminoacetaldehyde; Sulfoacetate; Sulfoacetyl-CoA

[Related pathways]
Cysteine and methionine metabolism; Glutathione metabolism; Pyruvate metabolism; Sulfur metabolism
